# Cell cycle organisation > mitosis and meiosis > meiotic recombination > meiotic crossover > class II interference-insensitive crossover pathway > MUS81-dependent pathway

Organism: Brassica oleracea
Source: MapMan bin assignment (PLAZA 5.0)

Cell cycle organisation > mitosis and meiosis > meiotic recombination > meiotic crossover > class II interference-insensitive crossover pathway > MUS81-dependent pathway > MUS81-EME1 Holliday junction cleavage heterodimer (4):
- BolC8t51659H
- BolC9t56223H
- BolC4t26687H
- BolC7t42688H

Identifier: 13.3.5.5.2.1
Parent bin: Cell cycle organisation > mitosis and meiosis > meiotic recombination > meiotic crossover > class II interference-insensitive crossover pathway
Child terms with annotated genes: Cell cycle organisation > mitosis and meiosis > meiotic recombination > meiotic crossover > class II interference-insensitive crossover pathway > MUS81-dependent pathway > MUS81-EME1 Holliday junction cleavage heterodimer (4)
